AGORA2 Acinetobacter calcoaceticus RUH2202: Peptide metabolism
Organism: Acinetobacter calcoaceticus RUH2202
18 reactions and 5 genes.

reaction | equation | compartment | EC | gene rule | PMID
ALAASP1c: Hydrolysis of L-alanyl-L-aspartate | L-alanyl-L-aspartate + H2O <-> L-alanine + L-aspartate | cytosol | 3.4.11.23 | (HMPREF0012_RS01715 or HMPREF0012_RS06515) or HMPREF0012_RS13270 or HMPREF0012_RS07270 or HMPREF0012_RS01990 | -
ALAGLN1c: Hydrolysis of L-alanyl-L-glutamine | L-alanyl-L-glutamine + H2O <-> L-alanine + L-glutamine | cytosol | 3.4.11.23 | (HMPREF0012_RS06515 or HMPREF0012_RS01715) or HMPREF0012_RS13270 or HMPREF0012_RS07270 or HMPREF0012_RS01990 | -
ALAGLU1c: Hydrolysis of L-alanyl-L-glutamate | L-alanyl-L-glutamate + H2O <-> L-alanine + L-glutamate | cytosol | 3.4.11.23 | (HMPREF0012_RS06515 or HMPREF0012_RS01715) or HMPREF0012_RS13270 or HMPREF0012_RS07270 or HMPREF0012_RS01990 | -
ALAGLY1c: Hydrolysis of L-alanylglycine | L-alanylglycine + H2O <-> L-alanine + Glycine | cytosol | 3.4.11.23 | (HMPREF0012_RS01715 or HMPREF0012_RS06515) or HMPREF0012_RS13270 or HMPREF0012_RS07270 or HMPREF0012_RS01990 | -
ALAHIS1c: Hydrolysis of L-alanyl-L-histidine | L-alanyl-L-histidine + H2O <-> L-alanine + L-histidine | cytosol | 3.4.11.23 | (HMPREF0012_RS06515 or HMPREF0012_RS01715) or HMPREF0012_RS13270 or HMPREF0012_RS07270 or HMPREF0012_RS01990 | -
ALALEU1c: Hydrolysis of L-alanyl-L-leucine | L-alanyl-L-leucine + H2O <-> L-alanine + L-leucine | cytosol | 3.4.11.23 | (HMPREF0012_RS06515 or HMPREF0012_RS01715) or HMPREF0012_RS13270 or HMPREF0012_RS07270 or HMPREF0012_RS01990 | -
ALATHR1c: Hydrolysis of L-alanyl-L-threonine | L-alanyl-L-threonine + H2O <-> L-alanine + L-threonine | cytosol | 3.4.11.23 | (HMPREF0012_RS01715 or HMPREF0012_RS06515) or HMPREF0012_RS13270 or HMPREF0012_RS07270 or HMPREF0012_RS01990 | -
METALA1c: Hydrolysis of L-methionyl-L-alanine | H2O + L-methionyl-L-alanine <-> L-alanine + L-methionine | cytosol | 3.4.11.23 | (HMPREF0012_RS01715 or HMPREF0012_RS06515) or HMPREF0012_RS13270 or HMPREF0012_RS07270 or HMPREF0012_RS01990 | -
GLYMET1c: Hydrolysis of Glycyl-L-methionine | Glycyl-L-methionine + H2O <-> Glycine + L-methionine | cytosol | 3.4.11.23 | (HMPREF0012_RS01715 or HMPREF0012_RS06515) or HMPREF0012_RS13270 or HMPREF0012_RS07270 or HMPREF0012_RS01990 | -
GLYASN1c: Hydrolysis of Glycyl-L-asparagine | Glycyl-L-asparagine + H2O <-> L-asparagine + Glycine | cytosol | 3.4.11.23 | (HMPREF0012_RS01715 or HMPREF0012_RS06515) or HMPREF0012_RS13270 or HMPREF0012_RS07270 or HMPREF0012_RS01990 | -
GLYASP1c: Hydrolysis of Glycyl-L-aspartate | Glycyl-L-aspartate + H2O <-> L-aspartate + Glycine | cytosol | 3.4.11.23 | (HMPREF0012_RS01715 or HMPREF0012_RS06515) or HMPREF0012_RS13270 or HMPREF0012_RS07270 or HMPREF0012_RS01990 | -
GLYGLN1c: Hydrolysis of Glycyl-L-glutamine | Glycyl-L-glutamine + H2O <-> L-glutamine + Glycine | cytosol | 3.4.11.23 | (HMPREF0012_RS06515 or HMPREF0012_RS01715) or HMPREF0012_RS13270 or HMPREF0012_RS07270 or HMPREF0012_RS01990 | -
GLYGLU1c: Hydrolysis of Glycyl-L-glutamate | Glycyl-L-glutamate + H2O <-> L-glutamate + Glycine | cytosol | 3.4.11.23 | (HMPREF0012_RS06515 or HMPREF0012_RS01715) or HMPREF0012_RS13270 or HMPREF0012_RS07270 or HMPREF0012_RS01990 | -
GLYLEUHYDROc: Hydrolysis of Glycylleucine | Glycylleucine + H2O <-> Glycine + L-leucine | cytosol | 3.4.11.2 | (HMPREF0012_RS01715 or HMPREF0012_RS06515) or HMPREF0012_RS13270 or HMPREF0012_RS07270 or HMPREF0012_RS01990 | -
GLYPHEHYc: Hydrolysis of Glycylphenylalanine | Glycylphenylalanine + H2O <-> Glycine + L-phenylalanine | cytosol | 3.4.11.2 | (HMPREF0012_RS01715 or HMPREF0012_RS06515) or HMPREF0012_RS13270 or HMPREF0012_RS07270 or HMPREF0012_RS01990 | -
GLYPROPRO1c: Hydrolysis of Prolylglycine | Glycylproline + H2O <-> Glycine + L-proline | cytosol | 3.4.13.18 | (HMPREF0012_RS01715 or HMPREF0012_RS06515) or HMPREF0012_RS13270 or HMPREF0012_RS07270 or HMPREF0012_RS01990 | -
GLYTYR1c: Hydrolysis of Glycyl-L-tyrosine | Glycyl-L-tyrosine + H2O <-> Glycine + L-tyrosine | cytosol | 3.4.11.23 | (HMPREF0012_RS06515 or HMPREF0012_RS01715) or HMPREF0012_RS13270 or HMPREF0012_RS07270 or HMPREF0012_RS01990 | -
AMPTASEGC: Gly-Cys aminopeptidase | Gly-Cys + H2O -> L-cysteine + Glycine | cytosol | - | (HMPREF0012_RS06515 or HMPREF0012_RS01715) or HMPREF0012_RS13270 or HMPREF0012_RS07270 or HMPREF0012_RS01990 | -

Genes: HMPREF0012_RS01715, HMPREF0012_RS06515, HMPREF0012_RS13270, HMPREF0012_RS07270, HMPREF0012_RS01990